Purine and Pyrimidine Biosynthesis in Lactobacillus concavus DSM 17758
Subsystem of EMBL GEMs Lactobacillus concavus DSM 17758, a genome-scale metabolic model of Lactobacillus concavus DSM 17758. It holds 11 reactions and 9 genes.
The model file names no subsystems; reactions are grouped by the subsystem or pathway that their identifiers have in BiGG, VMH, KEGG or MetaCyc, so a group may be only a fragment of its pathway.

- ATP + Aminoimidazole-riboside => ADP + 5-amino-1-(5-phospho-D-ribosyl)imidazole + H+ in the cytosol. Aminoimidazole riboside kinase, no gene assigned.
- ATP + L-Glutamine + H2O + UTP => ADP + CTP + L-Glutamate + 2 H+ + Phosphate in the cytosol. CTP synthase (glutamine) (EC 6.3.4.2), encoded by WP_057825306.1.
- 5-amino-1-(5-phospho-D-ribosyl)imidazole-4-carboxylate + L-Aspartate + ATP => (S)-2-[5-Amino-1-(5-phospho-D-ribosyl)imidazole-4-carboxamido]succinate + ADP + H+ + Phosphate in the cytosol. Phosphoribosylaminoimidazolesuccinocarboxamide synthase (EC 6.3.2.6), no gene assigned.
- (S)-2-[5-Amino-1-(5-phospho-D-ribosyl)imidazole-4-carboxamido]succinate <=> 5-Amino-1-(5-Phospho-D-ribosyl)imidazole-4-carboxamide + Fumarate in the cytosol. Adenylosuccinate lyase (EC 4.3.2.2), encoded by WP_057825041.1.
- N6-(1,2-Dicarboxyethyl)-AMP <=> AMP + Fumarate in the cytosol. Adenylsuccinate lyase (EC 4.3.2.2), encoded by WP_057825041.1.
- L-Aspartate + GTP + IMP => N6-(1,2-Dicarboxyethyl)-AMP + GDP + 2 H+ + Phosphate in the cytosol. Adenylosuccinate synthase (EC 6.3.4.4), encoded by WP_057822809.1.
- DATP + GMP <=> DADP + GDP in the cytosol. Guanylate kinase  GMPdATP (EC 2.7.4.8), encoded by WP_057823020.1.
- GMP + 2 H+ + NADPH => IMP + NADP+ + Ammonium in the cytosol. GMP reductase (EC 1.7.1.7), encoded by WP_057824827.1.
- H2O + IMP <=> 5-Formamido-1-(5-phospho-D-ribosyl)imidazole-4-carboxamide in the cytosol. IMP cyclohydrolase (EC 3.5.4.10), no gene assigned.
- H2O + IMP + NAD+ => H+ + NADH + Xanthosine 5'-phosphate in the cytosol. IMP dehydrogenase (EC 1.1.1.205), encoded by WP_057824258.1 or WP_057824388.1.
- ATP + L-Glutamine + H2O + Xanthosine 5'-phosphate => AMP + L-Glutamate + GMP + 2 H+ + Diphosphate in the cytosol. GMP synthase (EC 6.3.5.2), encoded by WP_057824686.1 or WP_057825431.1.